Reactions with no subsystem in Lactobacillus delbrueckii subsp delbrueckii DSM 20074
Subsystem of AGORA2 Lactobacillus delbrueckii subsp delbrueckii DSM 20074, a genome-scale metabolic model of Lactobacillus delbrueckii subsp delbrueckii DSM 20074, version 2.01. It holds 1 reaction.

1. bio1
   0.0079397 10-Formyltetrahydrofolate + 0.0079397 2-Demethylmenaquinone 8 + 0.0079397 5-Methyltetrahydrofolate + 0.0079397 acyl carrier protein + 0.0018061 Peptidoglycan polymer (n subunits) + 0.0079397 Adenosylcobalamin + 0.0018061 Anteisoheptadecanoyllipoteichoic acid (n=24), linked, unsubstituted + 0.0018061 Anteisoheptadecanoyllipoteichoic acid (n=24), linked, N-acetyl-D-glucosamine + 0.0018061 Anteisoheptadecanoyllipoteichoic acid (n=24), linked, D-alanine substituted + 0.0018061 Anteisoheptadecanoyllipoteichoic acid (n=24), linked, glucose substituted + 0.26756 L-alanine + 0.0079397 S-Adenosyl-L-methionine + 0.1934 L-arginine + 0.14833 L-asparagine + 0.14833 L-aspartate + 41.2914 ATP + 0.0079397 calcium(2+) + 0.0079397 Chloride + 0.0085871 cardiolipin (tetraoctadecanoyl, n-C18:0) + 0.0085871 cardiolipin (14-methyl-hexadecanoyl, anteiso-C17) + 0.0085871 cardiolipin (15-methyl-hexadecanoyl, iso-C17) + 0.0079397 CoA + 0.0079397 Co2+ + 0.026124 CTP + 0.0079397 Cu2+ + 0.056954 L-cysteine + 0.013536 dATP + 0.013337 dCTP + 0.013337 dGTP + DNA replication + 0.013536 dTTP + 0.0079397 FAD + 0.0079397 Fe2+ + 0.0079397 Fe3+ + 0.261 L-glutamine + 0.261 L-glutamate + 0.40933 Glycine + 0.0018061 glycerol teichoic acid (n=45), linked, unsubstituted + 0.0018061 glycerol teichoic acid (n=45), linked, D-ala substituted + 0.0018061 glycerol teichoic acid (n=45), linked, glucose substituted + 0.0079397 Reduced glutathione + 0.042403 GTP + 41.257 H+ + 0.081948 L-histidine + 0.0018061 Isoheptadecanoyllipoteichoic acid (n=24), linked, unsubstituted + 0.0018061 Isoheptadecanoyllipoteichoic acid (n=24), linked, N-acetyl-D-glucosamine + 0.0018061 Isoheptadecanoyllipoteichoic acid (n=24), linked, D-alanine substituted + 0.0018061 Isoheptadecanoyllipoteichoic acid (n=24), linked, glucose substituted + 0.27043 L-isoleucine + 0.0079397 potassium + 0.34746 L-leucine + 0.3237 L-lysine + 0.1135 L-methionine + 0.0079397 magnesium + 0.0079397 Mn2+ + 0.0079397 Menaquinone 8 + 0.0079397 NAD+ + 0.0079397 NADP+ + 0.0085871 phosphatidylethanolamine (dioctadecanoyl, n-C18:0) + 0.0085871 Phosphatidylethanolamine (14-methyl-hexadecanoyl, anteiso-C17) + 0.0085871 Phosphatidylethanolamine (15-methyl-hexadecanoyl, iso-C17) + 0.0085871 Phosphatidylglycerol (dioctadecanoyl, n-C18:0) + 0.0085871 Phosphatidylglycerol (14-methyl-hexadecanoyl, anteiso-C17) + 0.0085871 Phosphatidylglycerol (15-methyl-hexadecanoyl, iso-C17) + 0.17619 L-phenylalanine + 0.0079397 Protoheme + 0.16103 L-proline + Protein biosynthesis + 0.0079397 Putrescine + 0.0079397 Pyridoxal 5-phosphate + 0.0079397 Ubiquinone-8 + 0.0079397 Riboflavin + RNA transcription + 0.21675 L-serine + 0.0079397 Siroheme + 0.0079397 sulfate + 0.0079397 Spermidine + 0.0018061 Stearoyllipoteichoic acid (n=24), linked, unsubstituted + 0.0018061 Stearoyllipoteichoic acid (n=24), linked, N-acetyl-D-glucosamine + 0.0018061 Stearoyllipoteichoic acid (n=24), linked, D-alanine substituted + 0.0018061 Stearoyllipoteichoic acid (n=24), linked, glucose substituted + 0.0018061 minor teichoic acid (acetylgalactosamine glucose phosphate, n=30) + 0.0079397 5,6,7,8-Tetrahydrofolate + 0.0079397 Thiamine diphosphate + 0.18684 L-threonine + 0.054496 L-tryptophan + 0.11104 L-tyrosine + 0.0018061 Undecaprenyl diphosphate + 0.028225 UTP + 0.30772 L-valine + 0.0079397 Zinc → 0.0072242 Peptidoglycan polymer (n-1 subunits) + 41.257 ADP + 0.0079397 apoprotein + Produced biomass + 0.0079397 Cobinamide + 0.0079397 5,6-Dimethylbenzimidazole + 45.354 H2O + 41.2491 phosphate + 0.18489 Diphosphate  (cytoplasm)